Organism: Aliterella atlantica CENA595. Proteins placed by automatic annotation (unreviewed entries).

Member: pyruvate, water dikinase (EC 2.7.9.2). Genes: UH38_13585 (A0A0D8ZRG5)
  pyruvate + ATP + H2O = phosphoenolpyruvate + AMP + phosphate + 2 H(+) [RHEA:11364]
Member: glucose-6-phosphate isomerase (EC 5.3.1.9). Genes: pgi (UH38_09420, A0A0D8ZTY7)
  alpha-D-glucose 6-phosphate = beta-D-fructose 6-phosphate [RHEA:11816]
Member: triose-phosphate isomerase (EC 5.3.1.1). Genes: tpiA (UH38_18745, A0A0D8ZPD1)
  D-glyceraldehyde 3-phosphate = dihydroxyacetone phosphate [RHEA:18585]

Pathway: gluconeogenesis (carbohydrate biosynthesis) in Aliterella atlantica CENA595.
